Organism: Cucumis sativus
Source: MapMan bin assignment (MapMan store resource 536)

Genes assigned to this bin (1):
- csav3_6g038790

MapMan bin: Protein homeostasis > ubiquitin-proteasome system > 26S proteasome > regulation > assembly quality control factor (ECM29)
Identifier: 19.2.5.3.2
Parent bin: Protein homeostasis > ubiquitin-proteasome system > 26S proteasome > regulation
